# Susd6
Organism: Mus musculus (translated from human by orthology)
Identifier: Q8BGE4
Protein name: Sushi domain-containing protein 6

Regulation collected from pathway and interaction resources:
- Myc (Myc proto-oncogene protein) inhibits Susd6 [SPIKE; PMID 17093053]
- Ar (Androgen receptor) induces transcription of Susd6 [DoRothEA-A, DoRothEA-reviews, HTRIdb, DoRothEA confidence A; PMID 20610535]
- Binding partners, no direction known: Krtap10-10 [HuRI, IntAct; PMID 25416956, 32296183]; Krtap10-20 [HuRI, IntAct; PMID 25416956, 32296183]; Krtap10-21 [HuRI, IntAct; PMID 25416956, 32296183]; Krtap10-22 [HuRI, IntAct; PMID 25416956, 32296183]; Krtap10-23 [HuRI, IntAct; PMID 25416956, 32296183]; Krtap10-24 [HuRI, IntAct; PMID 25416956, 32296183]; Krtap10-25 [HuRI, IntAct; PMID 25416956, 32296183]; Krtap10-26 [HuRI, IntAct; PMID 25416956, 32296183]; Krtap10-27 [HuRI, IntAct; PMID 25416956, 32296183]; Krtap10-28 [HuRI, IntAct; PMID 25416956, 32296183]; Krtap10-29 [HuRI, IntAct; PMID 25416956, 32296183]; Krtap10-30 [HuRI, IntAct; PMID 25416956, 32296183]; Krtap10-31 [HuRI, IntAct; PMID 25416956, 32296183]; Krtap10-32 [HuRI, IntAct; PMID 25416956, 32296183]; Krtap10-33 [HuRI, IntAct; PMID 25416956, 32296183]; Krtap10-34 [HuRI, IntAct; PMID 25416956, 32296183]; Krtap10-4 [HuRI, IntAct; PMID 25416956, 32296183]